Organism: Jiangella anatolica. Proteins placed by automatic annotation (unreviewed entries).

Member: N-acetylmuramic acid 6-phosphate etherase (EC 4.2.1.126). Genes: murQ (C1I92_05295, A0A2W2BXQ9)
  N-acetyl-D-muramate 6-phosphate + H2O = N-acetyl-D-glucosamine 6-phosphate + (R)-lactate [RHEA:26410]

Pathway: N-acetylmuramate degradation (amino-sugar metabolism) in Jiangella anatolica.
